UBE2L3
Organism: Homo sapiens

Predicted complexes listed under this subunit:
- GMPS, UBE2L3 [hu.MAP3]
- UBA1, UBE2L3 [hu.MAP3]
- GMPS, UBE2L3, LZIC [hu.MAP3]
- GMPS, EIF5A, UBE2L3 [hu.MAP3]
- BLVRB, GMPS, UBE2L3 [hu.MAP3]
- GMPS, UBE2L3, PTPN11 [hu.MAP3]
- ECHS1, GMPS, UBE2L3, LZIC [hu.MAP3]
- BLVRB, GMPS, UBE2L3, PTPN11 [hu.MAP3]
- ATP6V1C1, MDH2, UBE2L3, UBE2F [hu.MAP]
- BLVRB, GMPS, ETF1, UBE2L3, PTPN11 [hu.MAP3]
- BLVRB, GMPS, EIF5A, UBE2L3, PTPN11 [hu.MAP3]
- UBE2L3, TSNAXIP1, USP26, TIGAR [Havugimana2012]
- AKR1A1, SERPINH1, RAB10, UBE2L3, KHSRP, FUBP3 [hu.MAP2]
- UBE2L6, RNF144A, UBE2L3, RNF19B, RNF144B, RNF113B, RNF19A [Compleat, NetworkBlast]
- AKR1B15, ATOX1, GSR, GOT2, GSTP1, ADH5, AKR1A1, ATP6V1C1, TIA1, GLRX, MDH2, ALDH5A1, AKR1D1, AK2, ADK, DSTN, UBE2L3, TIAL1, FABP5, UPP1, UBE2F, LDHAL6B, CFL2 [hu.MAP]